L-serine biosynthesis in Seonamhaeicola maritimus

Class: Amino-acid biosynthesis. Proteins placed by automatic annotation (unreviewed entries).

Sub-pathway: L-serine from 3-phospho-D-glycerate
Step 2 of 3: phosphoserine transaminase (EC 2.6.1.52). Genes: serC (FUA22_05945, A0A5C7GM44)
  O-phospho-L-serine + 2-oxoglutarate = 3-phosphooxypyruvate + L-glutamate [RHEA:14329]
  4-(phosphooxy)-L-threonine + 2-oxoglutarate = (R)-3-hydroxy-2-oxo-4-phosphooxybutanoate + L-glutamate [RHEA:16573]
Step 3 of 3: phosphoserine phosphatase (EC 3.1.3.3). Genes: serB (FUA22_07155, A0A5C7GNG9)
  O-phospho-D-serine + H2O = D-serine + phosphate [RHEA:24873]
  O-phospho-L-serine + H2O = L-serine + phosphate [RHEA:21208]
